Predicted complex BDKRB2-GINM1-INHBA-SMIM5
Organism: Homo sapiens
Complex Portal accession: CPX-19954

Components:
INHBA (Inhibin beta A chain, UniProt P08476)
BDKRB2 (B2 bradykinin receptor, UniProt P30411)
SMIM5 (Small integral membrane protein 5, UniProt Q71RC9)
GINM1 (Glycoprotein integral membrane protein 1, UniProt Q9NU53)

hu.MAP: huMAP3_07097.1
Evidence: machine learning method evidence used in automatic assertion (ECO:0008004)